L-asparagine biosynthesis in Labilibaculum manganireducens

Class: Amino-acid biosynthesis. Proteins placed by automatic annotation (unreviewed entries).

Sub-pathway: L-asparagine from L-aspartate (ammonia route)
Step 1 of 1: aspartate--ammonia ligase (EC 6.3.1.1). Genes: asnA (BZG01_20165, A0A2N3HSF4)
  L-aspartate + NH4(+) + ATP = L-asparagine + AMP + diphosphate + H(+) [RHEA:11372]
